# Protein biosynthesis > translation elongation > eEF2 mRNA-translocation factor activity > regulatory eEF2 diphthamide-modification > diphthamide biosynthesis chaperone (DPH3)

Organism: Cardamine hirsuta
Source: MapMan bin assignment (PLAZA 5.0)

Genes assigned to this bin (3):
- CARHR152930
- CARHR086350
- CARHR106250

Identifier: 17.5.2.2.3
Parent bin: Protein biosynthesis > translation elongation > eEF2 mRNA-translocation factor activity > regulatory eEF2 diphthamide-modification
